One subsystem of Path2Models BMID000000142248, a genome-scale metabolic model of Dehalobacter sp. DCA: 2 reactions and 3 genes.
The model assigns no subsystems; reactions are grouped by the KEGG pathway of their KEGG reaction, so a group may be only a fragment of its pathway. Arrows are two-way because the pipeline did not curate directions.

1. L-tyrosine:2-oxoglutarate aminotransferase, EC 2.6.1.1, 2.6.1.5, 2.6.1.57, 2.6.1.9
   2-oxoglutarate + L-tyrosine zwitterion <=> 3-(4-hydroxyphenyl)pyruvate + L-glutamate  (intracellular)
   Genes: DHBDCA_p1842 or DHBDCA_p2754 or DHBDCA_p1421

2. L-Tyrosine:oxygen oxidoreductase (deaminating), EC 1.4.3.2
   H(+) + H2O + dioxygen + L-tyrosine zwitterion <=> H(+) + NH4(+) + 3-(4-hydroxyphenyl)pyruvate + hydrogen peroxide  (intracellular)
   Genes: DHBDCA_p1421 or DHBDCA_p1842 or DHBDCA_p2754

Genes: DHBDCA_p1842, DHBDCA_p2754, DHBDCA_p1421

Subsystem: Isoquinoline alkaloid biosynthesis